Protein modification > protein folding and quality control > RAC ribosome-associated chaperone complex > ZRF Hsp40-chaperone component
Ostreococcus lucimarinus, MapMan bin assignment (Mercator4 X4, Ensembl Plants 39)

Identifier: 18.13.4.1
Parent bin: Protein modification > protein folding and quality control > RAC ribosome-associated chaperone complex

Genes assigned to this bin (1):
- OSTLU_4973 (hypothetical protein)
